Ribosome 30S subunit in Dermabacter vaginalis AD1-86

Genome GCF_001678905.1 (Actinomycetota); 20 of 21 orthologous groups present.

- RpsA, Ribosomal protein S1 (COG0539): DAD186_RS05645 (WP_061211984.1, 487 aa)
- RpsB, Ribosomal protein S2 (COG0052): DAD186_RS08210 (WP_065248250.1, 298 aa)
- RpsC, Ribosomal protein S3 (COG0092): DAD186_RS02565 (WP_065247391.1, 275 aa)
- RpsD, Ribosomal protein S4 or related protein (COG0522): DAD186_RS05180 (WP_065247784.1, 207 aa)
- RpsE, Ribosomal protein S5 (COG0098): DAD186_RS02650 (WP_065247398.1, 230 aa)
- RpsF, Ribosomal protein S6 (COG0360): DAD186_RS10420 (WP_016663509.1, 96 aa)
- RpsG, Ribosomal protein S7 (COG0049): DAD186_RS02510 (WP_016664015.1, 156 aa)
- RpsH, Ribosomal protein S8 (COG0096): DAD186_RS02635 (WP_065247397.1, 132 aa)
- RpsI, Ribosomal protein S9 (COG0103): DAD186_RS02785 (WP_065247418.1, 163 aa)
- RpsJ, Ribosomal protein S10 (COG0051): DAD186_RS02530 (WP_055089348.1, 102 aa)
- RpsK, Ribosomal protein S11 (COG0100): DAD186_RS02690 (WP_016664053.1, 135 aa)
- RpsL, Ribosomal protein S12 (COG0048): DAD186_RS02505 (WP_065247381.1, 124 aa)
- RpsM, Ribosomal protein S13 (COG0099): DAD186_RS02685 (WP_065247403.1, 125 aa)
- RpsN, Ribosomal protein S14 (COG0199): DAD186_RS02630 (WP_016664040.1, 61 aa)
- RpsO, Ribosomal protein S15P/S13E (COG0184): DAD186_RS08110 (WP_016663029.1, 89 aa)
- RpsP, Ribosomal protein S16 (COG0228): DAD186_RS08305 (WP_065248266.1, 166 aa)
- RpsQ, Ribosomal protein S17 (COG0186): DAD186_RS02580 (WP_016664029.1, 91 aa)
- RpsR, Ribosomal protein S18 (COG0238): DAD186_RS10410 (WP_016663507.1, 78 aa)
- RpsS, Ribosomal protein S19 (COG0185): DAD186_RS02555 (WP_065247389.1, 93 aa)
- RpsT, Ribosomal protein S20 (COG0268): DAD186_RS04795 (WP_065247725.1, 88 aa)
Not found in this genome: RpsU (COG0828)
